Entner-Doudoroff pathway in Aurantiacibacter luteus

Class: Carbohydrate metabolism. Proteins placed by automatic annotation (unreviewed entries).

Member: phosphogluconate dehydratase (EC 4.2.1.12). Genes: edd (AAW00_13060, A0A0G9MNS6)
  6-phospho-D-gluconate = 2-dehydro-3-deoxy-6-phospho-D-gluconate + H2O [RHEA:17277]
